Organism: Leminorella richardii. Proteins placed by automatic annotation (unreviewed entries).

Member: phosphogluconate dehydratase (EC 4.2.1.12). Genes: ilvD_2 (NCTC12151_03548, A0A2X4UZC6)
  6-phospho-D-gluconate = 2-dehydro-3-deoxy-6-phospho-D-gluconate + H2O [RHEA:17277]

Pathway: Entner-Doudoroff pathway (carbohydrate metabolism) in Leminorella richardii.
